Organism: Trochodendron aralioides
Source: MapMan bin assignment (PLAZA 5.0)

Genes assigned to this bin (2):
- TAR362G1319
- TAR633G1443

MapMan bin: Protein homeostasis > ubiquitin-proteasome system > ubiquitin-fold protein conjugation > RUB/NEDD8 conjugation (neddylation) > RUB activating E1 heterodimer > large component ECR1
Identifier: 19.2.2.3.2.1
Parent bin: Protein homeostasis > ubiquitin-proteasome system > ubiquitin-fold protein conjugation > RUB/NEDD8 conjugation (neddylation) > RUB activating E1 heterodimer
